UDP-alpha-D-xylose biosynthesis in Alistipes shahii WAL 8301

Class: Nucleotide-sugar biosynthesis. Proteins placed by automatic annotation (unreviewed entries).

Other members. Genes: AL1_27520 (D4IPN7)
